Organism: Nostoc flagelliforme CCNUN1. Proteins placed by automatic annotation (unreviewed entries).

Sub-pathway: D-alanine from L-alanine
Step 1 of 1: alanine racemase (EC 5.1.1.1). Genes: COO91_02975 (A0A2K8SP07)
  L-alanine = D-alanine [RHEA:20249]

Pathway: D-alanine biosynthesis (amino-acid biosynthesis) in Nostoc flagelliforme CCNUN1.
